Tryptophan metabolism - Acinetobacter nosocomialis
KEGG pathway ano00380
Organism: Acinetobacter nosocomialis (Prokaryotes > Bacteria > other Gammaproteobacteria > Acinetobacter)
Genes are placed on KEGG's reference pathway by orthology. The organism may not use every step.
Class: Metabolism > Amino acid metabolism

Reactions:
- 3-Hydroxy-L-kynurenine => 3-Hydroxyanthranilate. 3-Hydroxy-L-kynurenine + H2O <=> 3-Hydroxyanthranilate + L-Alanine (R02668, EC 3.7.1.3). Catalysed by kynureninase: RR32_08040.
- 3-Hydroxyanthranilate => Cinnavalininate. 2 3-Hydroxyanthranilate + 4 Oxygen <=> Cinnavalininate + 2 Superoxide + 2 Hydrogen peroxide + 2 H+ (R02670, EC 1.11.1.21, 1.11.1.6). Catalysed by catalase: katE (RR32_10985); catalase-peroxidase: RR32_16015.
- (Indol-3-yl)acetamide => Indole-3-acetate. (Indol-3-yl)acetamide + H2O <=> Indole-3-acetate + Ammonia (R03096, EC 3.5.1.4, 3.5.1.-). Catalysed by amidase: RR32_08525; indoleacetamide hydrolase: RR32_08915.
- L-Formylkynurenine => Formylanthranilate. L-Formylkynurenine + H2O <=> Formylanthranilate + L-Alanine (R03936, EC 3.7.1.3). Catalysed by kynureninase: RR32_08040.
- L-Kynurenine => Anthranilate. L-Kynurenine + H2O <=> Anthranilate + L-Alanine (R00987, EC 3.7.1.3). Catalysed by kynureninase: RR32_08040.
- 2-Oxoadipate => Glutaryl-CoA. 2-Oxoadipate + CoA + NAD+ <=> Glutaryl-CoA + CO2 + NADH + H+ (R01933, EC 1.2.1.-). Catalysed by dihydrolipoyl dehydrogenase: RR32_02730, RR32_03975, RR32_09490; 2-oxoglutarate dehydrogenase E2 component (dihydrolipoamide succinyltransferase): RR32_03970.
- Glutaryl-CoA => Crotonoyl-CoA. Glutaryl-CoA + Electron-transferring flavoprotein <=> Crotonoyl-CoA + Reduced electron-transferring flavoprotein + CO2 (R02488, EC 1.3.8.6). Catalysed by glutaryl-CoA dehydrogenase: RR32_14720.
- Crotonoyl-CoA => (S)-3-Hydroxybutanoyl-CoA. (S)-3-Hydroxybutanoyl-CoA <=> Crotonoyl-CoA + H2O (R03026, EC 4.2.1.17). Catalysed by enoyl-CoA hydratase: RR32_11140, RR32_11355, RR32_17495; 3-hydroxyacyl-CoA dehydrogenase / enoyl-CoA hydratase / 3-hydroxybutyryl-CoA epimerase: RR32_03115; 3-hydroxyacyl-CoA dehydrogenase / enoyl-CoA hydratase / 3-hydroxybutyryl-CoA epimerase / enoyl-CoA isomerase: fadB (RR32_16545).
- (S)-3-Hydroxybutanoyl-CoA => Acetoacetyl-CoA. (S)-3-Hydroxybutanoyl-CoA + NAD+ <=> Acetoacetyl-CoA + NADH + H+ (R01975, EC 1.1.1.35). Catalysed by 3-hydroxyacyl-CoA dehydrogenase / enoyl-CoA hydratase / 3-hydroxybutyryl-CoA epimerase: RR32_03115; 3-hydroxyacyl-CoA dehydrogenase / enoyl-CoA hydratase / 3-hydroxybutyryl-CoA epimerase / enoyl-CoA isomerase: fadB.
- Acetoacetyl-CoA => Acetyl-CoA. 2 Acetyl-CoA <=> CoA + Acetoacetyl-CoA (R00238, EC 2.3.1.9). Catalysed by acetyl-CoA C-acetyltransferase: RR32_03120, RR32_03165, RR32_07600, RR32_09355.
